# Protein modification > phosphorylation > TKL protein kinase superfamily > protein kinase (PERK)

Organism: Lotus japonicus
Source: MapMan bin assignment (PLAZA 5.0)

Genes assigned to this bin (9):
Lj1g0003094, Lj2g0006904, Lj1g0014012, Lj2g0022526, Lj2g0021081, Lj4g0021796, Lj4g0015492, Lj3g0023742, Lj2g0028003

Identifier: 18.4.1.22
Parent bin: Protein modification > phosphorylation > TKL protein kinase superfamily
